Glutathione metabolism in Nocardioides ginsengisegetis

Class: Sulfur metabolism. Proteins placed by automatic annotation (unreviewed entries).

Member: glutathione gamma-glutamate hydrolase (EC 3.4.19.13); gamma-glutamyltransferase (EC 2.3.2.2). Genes: FB382_003094 (A0A7W3J1X6)
  an S-substituted glutathione + H2O = an S-substituted L-cysteinylglycine + L-glutamate [RHEA:59468]
  an N-terminal (5-L-glutamyl)-[peptide] + an alpha-amino acid = 5-L-glutamyl amino acid + an N-terminal L-alpha-aminoacyl-[peptide] [RHEA:23904]
  glutathione + H2O = L-cysteinylglycine + L-glutamate [RHEA:28807]
